187982.4 (emmamglass/ProbioticsAndWomensHealth): alpha-Linolenic acid metabolism
Organism: Amycolatopsis palatopharyngis
6 reactions and 6 genes.
The model file names no subsystems; reactions are grouped by the subsystem or pathway that their identifiers have in BiGG, VMH, KEGG or MetaCyc, so a group may be only a fragment of its pathway.
Gene identifiers with a prefix, such as aori:SD37_06160, appear to be sequence matches in KEGG and can belong to other species.

1. rxn07686 (rxn07686_c), EC 1.3.3.6
   OPC4-CoA + FAD ⇌ trans-2-Enoyl-OPC4-CoA + FADH2  (cytosol)
   Genes: aori:SD37_06160 or cdo:CDOO_09020

2. rxn07678 (rxn07678_c), EC 1.3.3.6
   OPC8-CoA + FAD ⇌ trans-2-Enoyl-OPC8-CoA + FADH2  (cytosol)
   Genes: aori:SD37_06160 or cdo:CDOO_09020

3. rxn07682 (rxn07682_c), EC 1.3.3.6
   OPC6-CoA + FAD ⇌ trans-2-Enoyl-OPC6-CoA + FADH2  (cytosol)
   Genes: aori:SD37_06160 or cdo:CDOO_09020

4. rxn07689 (rxn07689_c), EC 2.3.1.16
   (+)-7-Isojasmonic acid CoA + Acetyl-CoA ⇌ 3-Oxo-OPC4-CoA + CoA  (cytosol)
   Genes: req:REQ_42640 or aja:AJAP_25740 or nfa:NFA_35170 or actw:F7P10_14910

5. rxn07681 (rxn07681_c), EC 2.3.1.16
   OPC6-CoA + Acetyl-CoA ⇌ 3-Oxo-OPC8-CoA + CoA  (cytosol)
   Genes: req:REQ_42640 or aja:AJAP_25740 or nfa:NFA_35170 or actw:F7P10_14910

6. rxn07685 (rxn07685_c), EC 2.3.1.16
   OPC4-CoA + Acetyl-CoA ⇌ 3-Oxo-OPC6-CoA + CoA  (cytosol)
   Genes: req:REQ_42640 or aja:AJAP_25740 or nfa:NFA_35170 or actw:F7P10_14910

Genes: aori:SD37_06160, cdo:CDOO_09020, req:REQ_42640, aja:AJAP_25740, nfa:NFA_35170, actw:F7P10_14910